Pentose phosphate pathway in Porphyromonas asaccharolytica PR426713P I
Subsystem of AGORA2 Porphyromonas asaccharolytica PR426713P I, a genome-scale metabolic model of Porphyromonas asaccharolytica PR426713P I, version 2.01. It holds 13 reactions and 17 genes.
Reactions are grouped by the subsystem they have in other AGORA2 strains.

1. 6-Phosphogluconolactonase, EC 3.1.1.31
   6-phospho-D-glucono-1,5-lactone + H2O → 6-Phospho-D-gluconate + H+  (cytoplasm)
   Genes: 910312.3.385_31.peg

2. Phosphopentomutase, EC 5.4.2.-, 5.4.2.2, 5.4.2.7
   alpha-D-Ribose 1-phosphate ⇌ alpha-D-Ribose 5-phosphate  (cytoplasm)
   Genes: HMPREF9294_RS02505 or WP_004330773.1

3. Phosphoribosylpyrophosphate Synthetase, EC 2.7.6.1
   ATP + alpha-D-Ribose 5-phosphate ⇌ AMP + H+ + 5-Phospho-alpha-D-ribose 1-diphosphate  (cytoplasm)
   Genes: WP_004331179.1 or HMPREF9294_RS04545

4. Ribose-5-Phosphate Isomerase, EC 5.3.1.6
   alpha-D-Ribose 5-phosphate ⇌ D-ribulose 5-phosphate(2-)  (cytoplasm)
   Genes: 910312.3.1287_40.peg

5. Ribulose 5-Phosphate 3-Epimerase, EC 5.1.3.1
   D-ribulose 5-phosphate(2-) ⇌ D-xylulose 5-phosphate(2-)  (cytoplasm)
   Genes: HMPREF9294_RS03265 or WP_004330910.1 or HMPREF9294_RS03250 or WP_004330925.1

6. D-xylulose-5-phosphate:thiamin diphosphate glycolaldehydetransferase
   H+ + Thiamine diphosphate + D-xylulose 5-phosphate(2-) ⇌ alpha,beta-Dihydroxyethyl-ThDP + Glyceraldehyde 3-phosphate  (cytoplasm)
   Genes: WP_004331487.1

7. 2-Deoxy-D-ribose-5-phosphate acetaldehyde-lyase, EC 4.1.2.4
   2-deoxy-D-ribose 5-phosphate(2-) ⇌ Acetaldehyde + Glyceraldehyde 3-phosphate  (cytoplasm)
   Genes: HMPREF9294_RS08315

8. Transaldolase, EC 2.2.1.2
   Glyceraldehyde 3-phosphate + Sedoheptulose 7-phosphate ⇌ D-Erythrose 4-phosphate + D-Fructose 6-phosphate  (cytoplasm)
   Genes: 910312.3.368_41.peg

9. Sedoheptulose 1,7-bisphosphate D-glyceraldehyde-3-phosphate-lyase, EC 4.1.2.13
   Sedoheptulose 1,7-bisphosphate ⇌ Dihydroxyacetone phosphate + D-Erythrose 4-phosphate  (cytoplasm)
   Genes: HMPREF9294_RS03400

10. Transketolase, EC 2.2.1.1
   D-Erythrose 4-phosphate + D-xylulose 5-phosphate(2-) ⇌ D-Fructose 6-phosphate + Glyceraldehyde 3-phosphate  (cytoplasm)
   Genes: 910312.3.262_42.peg

11. Transketolase, EC 2.2.1.1
   alpha-D-Ribose 5-phosphate + D-xylulose 5-phosphate(2-) ⇌ Glyceraldehyde 3-phosphate + Sedoheptulose 7-phosphate  (cytoplasm)
   Genes: 910312.3.262_42.peg

12. ATPSedoheptulose 7-phosphate 1-phosphotransferase, EC 2.7.1.11
   ATP + Sedoheptulose 7-phosphate → ADP + H+ + Sedoheptulose 1,7-bisphosphate  (cytoplasm)
   Genes: WP_004330957.1 or HMPREF9294_RS03635

13. 2-Deoxy-D-Ribose 1-Phosphate 1, 5-Phosphomutase Ec:5.4.2.7
   2-Deoxy-D-ribose 1-phosphate ⇌ 2-deoxy-D-ribose 5-phosphate(2-)  (cytoplasm)
   Genes: WP_004330773.1 or HMPREF9294_RS02505

Genes: HMPREF9294_RS08315, HMPREF9294_RS03400, WP_004330957.1, HMPREF9294_RS03635, 910312.3.385_31.peg, HMPREF9294_RS02505, WP_004330773.1, WP_004331179.1, HMPREF9294_RS04545, HMPREF9294_RS03265, WP_004330910.1, HMPREF9294_RS03250, WP_004330925.1, 910312.3.1287_40.peg, 910312.3.368_41.peg, WP_004331487.1, 910312.3.262_42.peg